beta-Alanine metabolism - Nitratifractor salsuginis
KEGG pathway nsa00410
Organism: Nitratifractor salsuginis (Prokaryotes > Bacteria > Campylobacterota > Nitratifractor)
The steps and any description are KEGG's general ones. This genome's genes are matched to them by orthology.
Class: Metabolism > Metabolism of other amino acids

Reactions
  beta-Alanine => Pantothenate. ATP + (R)-Pantoate + beta-Alanine <=> AMP + Diphosphate + Pantothenate (R02473, EC 6.3.2.1). Catalysed by pantoate--beta-alanine ligase: Nitsa_1581.
  L-Aspartate => beta-Alanine. L-Aspartate <=> beta-Alanine + CO2 (R00489, EC 4.1.1.11). Catalysed by aspartate 1-decarboxylase: Nitsa_0135.
